Target: Dtymk
Organism: Mus musculus (translated from human by orthology)
Identifier: P97930
Protein name: Thymidylate kinase

Regulation collected from pathway and interaction resources:
1. Atm (Serine-protein kinase ATM) acts on Dtymk [PhosphoSite; PMID 30199284]
2. Fzr1 (Fizzy-related protein homolog) inhibits Dtymk [SIGNOR; PMID 16103219]
3. Ar (Androgen receptor) regulates transcription of Dtymk [HTRIdb; PMID 20610535]
4. Myc (Myc proto-oncogene protein) regulates transcription of Dtymk [HTRIdb; PMID 18414489]